L-histidine degradation into L-glutamate in Daphnia pulex

Class: Amino-acid degradation. Proteins placed by automatic annotation (unreviewed entries).

Sub-pathway: N-formimidoyl-L-glutamate from L-histidine
Step 1 of 3: histidine ammonia-lyase (EC 4.3.1.3). Genes: DAPPUDRAFT_42116 (E9FXW1)
  L-histidine = trans-urocanate + NH4(+) [RHEA:21232]
Step 2 of 3: urocanate hydratase (EC 4.2.1.49). Genes: DAPPUDRAFT_254748 (E9H7T8)
  4-imidazolone-5-propanoate = trans-urocanate + H2O [RHEA:13101]
Step 3 of 3: imidazolonepropionase (EC 3.5.2.7). Genes: DAPPUDRAFT_188858 (E9H2V9)
  4-imidazolone-5-propanoate + H2O = N-formimidoyl-L-glutamate [RHEA:23660]

Not placed at a step:
Other members. Genes: DAPPUDRAFT_300129 (E9FR24)
